EMBL GEMs Lactobacillus hayakitensis DSM 18933 JCM 14209, a genome-scale metabolic model of Lactobacillus hayakitensis DSM 18933 JCM 14209: subsystems with one or two reactions
The model file names no subsystems; reactions are grouped by the subsystem or pathway that their identifiers have in BiGG, VMH, KEGG or MetaCyc, so a group may be only a fragment of its pathway.

Arginine and proline metabolism
1. 4-aminobutyrate transaminase, EC 2.6.1.19
   4-Aminobutanoate + 2-Oxoglutarate → L-Glutamate + Succinic semialdehyde  (cytosol)
   Genes: WP_035519733.1

Carbohydrate Metabolism
1. Acetolactate decarboxylase, EC 4.1.1.5
   (S)-2-Acetolactate + H+ → CO2 + R Acetoin  (cytosol)
   Genes: WP_025022779.1

Valine, leucine, and isoleucine metabolism
1. Acetolactate synthase, EC 2.2.1.6
   H+ + 2 Pyruvate → (S)-2-Acetolactate + CO2  (cytosol)

Pyruvate Met
1. Acylphosphatase (2), EC 3.6.1.7
   Acetyl phosphate + H2O → Acetate + H+ + Phosphate  (cytosol)
   Genes: WP_025021864.1

Nucleotides
1. Adenylate kinase (d form)
   DAMP + DATP ⇌ 2 DADP  (cytosol)
   Genes: WP_025022457.1

Redox Metabolism
1. Aldehyde dehydrogenase  formaldehyde  NAD, EC 1.2.1.46
   Formaldehyde + H2O + NAD+ → Formate + 2 H+ + NADH  (cytosol)
   Genes: WP_025022674.1

ATP-driven transport
1. L-arginine transport via ABC system, EC 3.6.3.21
   ATP [cytosol] + H2O [cytosol] + L-Arginine [extracellular space] → ADP [cytosol] + L-Arginine [cytosol] + H+ [cytosol] + Phosphate [cytosol]
   Genes: WP_025021639.1 and WP_025021804.1 and WP_035519650.1
2. L-lysine transport via ABC system, EC 3.6.3.21
   ATP [cytosol] + H2O [cytosol] + L-Lysine [extracellular space] → ADP [cytosol] + H+ [cytosol] + L-Lysine [cytosol] + Phosphate [cytosol]
   Genes: WP_025022780.1

ARG transport
1. Arginine/ornithine antiporter
   Ornithine [cytosol] + L-Arginine [extracellular space] ⇌ L-Arginine [cytosol] + Ornithine [extracellular space]
   Genes: WP_025022832.1

Aromatic Compound degradation
1. Benzoate CoA ligase, EC 6.2.1.25
   ATP + CoA + 4 H+ + Benzoate → AMP + Diphosphate + Benzoyl-CoA  (cytosol)
2. Benzoylsuccinyl-CoA thiolase
   CoA + 4 H+ + O-Succinylbenzoyl-CoA ⇌ Succinyl-CoA + Benzoyl-CoA  (cytosol)

Alternate Carbon and Nitrogen source, Amines and Polyamines Metabolism
1. Betaine-aldehyde dehydrogenase, EC 1.2.1.8
   Betaine aldehyde + H2O + NADP+ → Glycine betaine + 2 H+ + NADPH  (cytosol)

Fatty acid synthesis
1. Fatty acid biosynthesis (n-C10:0)
   Acetoacetyl-ACP + 11 H+ + 3 Malonyl-[acyl-carrier protein] + 8 NADPH → 3 Acyl carrier protein + 3 CO2 + Decanoyl-ACP (n-C10:0ACP) + 4 H2O + 8 NADP+  (cytosol)
2. Fatty acid biosynthesis (n-C20:0)
   3 H+ + Malonyl-[acyl-carrier protein] + 2 NADPH + Octadecanoyl-ACP (n-C18:0ACP) → Acyl carrier protein + CO2 + H2O + 2 NADP+ + Eicosanoyl-ACP (n-C20:0)  (cytosol)

Other Amino Acid Metabolism
1. Choline dehydrogenase, EC 1.1.1.1
   Choline + NAD+ → Betaine aldehyde + H+ + NADH  (cytosol)
   Genes: WP_025022182.1

Secondary transporters
1. Chorismate transport inout via proton symport
   H+ [extracellular space] + Chorismate [extracellular space] ⇌ Chorismate [cytosol] + H+ [cytosol]

Purine metabolism
1. Deoxyadenosine kinase, EC 2.7.1.76
   ATP + Deoxyadenosine → ADP + DAMP + H+  (cytosol)
   Genes: WP_025022197.1
2. Nucleoside diphosphate kinase  ATPIDP, EC 2.7.4.6
   ATP + IDP → ADP + ITP  (cytosol)

Glycerolipid metabolism
1. Dihydroxyacetone kinase, EC 2.7.1.29
   ATP + Dihydroxyacetone → ADP + Dihydroxyacetone phosphate + H+  (cytosol)
   Genes: WP_025022268.1

Tetrahydrobiopterin
1. 6,7-dihydropteridine reductase, EC 1.5.1.34
   H+ + NADH + 6,7-Dihydrobiopterin → NAD+ + Tetrahydrobiopterin  (cytosol)
   Genes: WP_025022662.1

Polyprenyl Metabolism
1. Decaprenyl synthase, EC 2.5.1.91
   Farnesyl diphosphate + 7 Isopentenyl diphosphate → 7 Diphosphate + All trans Decaprenyl diphosphate  (cytosol)
2. Undecaprenyl-diphosphate synthase
   Isopentenyl diphosphate + All trans Decaprenyl diphosphate → Diphosphate + Undecaprenyl diphosphate  (cytosol)
   Genes: WP_025021825.1

Fatty Acid Metabolism
1. FAO10
   ATP + 9 CoA + 7 FAD + 8 H2O + 8 NAD+ + Octadecenoate (n-C18:1) → 9 Acetyl-CoA + AMP + 7 FADH2 + 8 H+ + 8 NADH + Diphosphate  (cytosol)
2. FAS200
   3 H+ + Malonyl-CoA + 2 NADPH + Octadecanoate (n-C18:0) → CO2 + CoA + H2O + 2 NADP+ + Arachidic acid  (cytosol)

Fructose and mannose metabolism
1. D Fructose 1 phosphate D glyceraldehyde 3 phosphate lyase, EC 4.1.2.13
   D-Fructose 1-phosphate ⇌ Dihydroxyacetone phosphate + D-Glyceraldehyde  (cytosol)
   Genes: WP_025022546.1

Phosphate and sulfur
1. FmnRD dependent monooxygenase  methanesulfonate
   Methanesulfonate + O2 + Flavin mononucleotide reduced → Formaldehyde + FMN + H+ + H2O + Sulfite  (cytosol)

Membrane bioenergetics
1. FMN reductase  NADPH dependent
   FMN + H+ + NADPH → NADP+ + Flavin mononucleotide reduced  (cytosol)
   Genes: WP_025022647.1

Glycine, serine and threonine metabolism
1. Glycine-cleavage complex, EC 1.4.4.2
   Glycine + H+ + Lipoylprotein → CO2 + S Aminomethyldihydrolipoylprotein  (cytosol)

One carbon pool by folate
1. Glycine cleavage complex, EC 2.1.2.10
   5,6,7,8-Tetrahydrofolate + S Aminomethyldihydrolipoylprotein → 5,10-Methylenetetrahydrofolate + Ammonium + Dihydrolipolprotein  (cytosol)

Galactose metabolism
1. Beta-glucuronidase (tryptophanyl)
   H2O + Tryptophanyl-beta-D-glucuronide → D-Glucuronate + H+ + L-Tryptophan  (cytosol)
2. Glucuronosyltransferase (tryptophanyl)
   L-Tryptophan + UDP-D-glucuronate ⇌ UDP + Tryptophanyl-beta-D-glucuronide  (cytosol)

Putative Transporters
1. D-glucarate transport via proton symport, reversible
   D-Glucarate [extracellular space] + H+ [extracellular space] ⇌ D-Glucarate [cytosol] + H+ [cytosol]

Glutamate metabolism
1. Glutamine synthetase, EC 6.3.1.2
   ATP + L-Glutamate + Ammonium → ADP + L-Glutamine + H+ + Phosphate  (cytosol)
   Genes: WP_025021829.1

Glyoxylate Metabolism
1. Glycerate kinase, EC 2.7.1.31
   ATP + (R)-Glycerate → 3-Phospho-D-glycerate + ADP + H+  (cytosol)
   Genes: WP_025022916.1

Glycine and Serine Metabolism
1. Glycerate kinase, EC 2.7.1.31
   ATP + (R)-Glycerate → D-Glycerate 2-phosphate + ADP + H+  (cytosol)
   Genes: WP_025022916.1

Glutathione metabolism
1. Glutathione peridoxase, EC 1.11.1.9
   2 Reduced glutathione + Hydrogen peroxide → Oxidized glutathione + 2 H2O  (cytosol)
   Genes: WP_025022650.1

ICIT transport
1. Isocitrate transport inout via proton symport
   H+ [extracellular space] + Isocitrate [extracellular space] ⇌ H+ [cytosol] + Isocitrate [cytosol]

Methylglyoxal Metabolism
1. Methylglyoxal synthase, EC 4.2.3.3
   Dihydroxyacetone phosphate → Methylglyoxal + Phosphate  (cytosol)
   Genes: none (spontaneous)
2. L-Lactaldehyde:NADP+ 1-oxidoreductase, EC 1.2.1.49
   H+ + Methylglyoxal + NADPH → L-Lactaldehyde + NADP+  (cytosol)

Terpenoid backbone biosynthesis
1. 2C-methyl-D-erythritol 2,4 cyclodiphosphate dehydratase
   2-C-methyl-D-erythritol 2,4-cyclodiphosphate + NADPH → 1-hydroxy-2-methyl-2-(E)-butenyl 4-diphosphate + H2O + NADP+  (cytosol)

Inositol phosphate metabolism
1. Myo Inositol 1 phosphate synthase, EC 5.5.1.4
   D-Glucose 6-phosphate → 1D-myo-Inositol 1-phosphate  (cytosol)

Starch and sucrose metabolism
1. Maltose phosphorylase, EC 2.4.1.8
   Maltose + Phosphate → D-Glucose + Beta D Glucose 1 phosphate  (cytosol)
   Genes: WP_025022729.1

Vitamins and Cofactor Biosynthesis
1. 5,10-methylenetetrahydrofolate reductase (FADH2), EC 1.7.99.5
   FADH2 + H+ + 5,10-Methylenetetrahydrofolate → 5-Methyltetrahydrofolate + FAD  (cytosol)
2. Phosphopantothenate-cysteine ligase, EC 6.3.2.5
   D-4'-Phosphopantothenate + CTP + L-Cysteine → N-((R)-4-Phosphopantothenoyl)-L-cysteine + CDP + H+ + Phosphate  (cytosol)
   Genes: WP_025022002.1

Nicotinate and nicotinamide metabolism
1. NAPRTase, EC 2.4.2.11
   H+ + Nicotinate + 5-Phospho-alpha-D-ribose 1-diphosphate → Nicotinate D-ribonucleotide + Diphosphate  (cytosol)
   Genes: WP_025022634.1

Biomass and maintenance functions
1. Nucleoside-triphosphatase (ATP), EC 3.6.4.9
   ATP + H2O → ADP + H+ + Phosphate  (cytosol)
   Genes: WP_025021996.1 or WP_025022011.1
2. ATP maintenance requirement, EC 3.6.1.15, 3.6.1.3, 3.6.1.5
   ATP + H2O → ADP + H+ + Phosphate  (cytosol)
   Genes: none (spontaneous)

Nitrogen metabolism
1. Nitrite Reductase (Ubiquinole-8, periplasm)
   3 Ubiquinol-8 [cytosol] + 2 H+ [periplasm] + Nitrite [periplasm] → 3 Ubiquinone-8 [cytosol] + 2 H2O [periplasm] + Ammonium [periplasm]

Folate biosynthesis
1. PABB, EC 2.6.1.85
   Chorismate + Ammonium → 4-amino-4-deoxychorismate + H2O  (cytosol)

Gluconeogenesis
1. Pyruvate dehydrogenase (lipoamide), EC 1.2.4.1
   H+ + Pyruvate + Lipoamide → CO2 + S-Acetyldihydrolipoamide  (cytosol)
   Genes: WP_025022992.1
2. Pyruvate dehydrogenase (dihydrolipoamide) reversible, EC 2.3.1.12
   CoA + S-Acetyldihydrolipoamide ⇌ Acetyl-CoA + Dihydrolipoamide  (cytosol)

TCA cycle
1. Pyruvate dehydrogenase (dihydrolipoamide dehydrogenase) reversible, EC 1.8.1.4
   NAD+ + Dihydrolipoamide → H+ + NADH + Lipoamide  (cytosol)
   Genes: WP_025022688.1 or WP_025022992.1

Homogentisate Pathway
1. L-Phenylalanine,tetrahydrobiopterin:oxygen oxidoreductase (4-hydroxylating) Phenylalanine, tyrosine and tryptophan biosynthesis EC:1.14.16.1
   O2 + L-Phenylalanine + Tetrahydrobiopterin → H2O + L-Tyrosine + 6,7-Dihydrobiopterin  (cytosol)

Amino Acid Metabolism
1. Pyridoxal-5-phosphate synthase
   Glyceraldehyde 3-phosphate + L-Glutamine + Alpha-D-Ribose 5-phosphate → L-Glutamate + H+ + 3 H2O + Phosphate + Pyridoxal 5'-phosphate  (cytosol)

Histidine metabolism
1. Phosphoribosylpyrophosphate synthetase, EC 2.7.6.1
   ATP + Alpha-D-Ribose 5-phosphate ⇌ AMP + H+ + 5-Phospho-alpha-D-ribose 1-diphosphate  (cytosol)
   Genes: WP_025022236.1

Raffinose Metabolism
1. Raffinose hydrolyzing enzyme, EC 3.2.1.26
   H2O + Raffinose → D-Fructose + Melibiose  (cytosol)
   Genes: WP_025021716.1

Oxidoreduction of electron transfer metabolites
1. Succinyl-coA reductase (NADPH), EC 1.2.1.76
   H+ + NADPH + Succinyl-CoA ⇌ CoA + NADP+ + Succinic semialdehyde  (cytosol)

SUC transport
1. Sucrose transport in via ABC transport
   ATP [cytosol] + H2O [cytosol] + Sucrose [extracellular space] → ADP [cytosol] + H+ [cytosol] + Phosphate [cytosol] + Sucrose [cytosol]

Glycine, serine, alanine, and threonine metabolism
1. Threonine aldolase, EC 4.1.2.5
   L-Threonine → Acetaldehyde + Glycine  (cytosol)
   Genes: WP_025022258.1

Thiamine metabolism
1. Thiaminase, EC 3.5.99.2
   H2O + Thiamin → 4-Amino-5-hydroxymethyl-2-methylpyrimidine + 4-Methyl-5-(2-hydroxyethyl)-thiazole + H+  (cytosol)

Tryptophan metabolism
1. Tryptophan transaminase, EC 2.6.1.27
   2-Oxoglutarate + L-Tryptophan ⇌ L-Glutamate + Indolepyruvate  (cytosol)
   Genes: WP_025022609.1

Aminosugar metabolism
1. UDP-N-acetyl-D-glucosamine 2-epimerase (Hydrolysis), EC 5.1.3.7
   H2O + UDP-N-acetyl-D-glucosamine → N-Acetyl-D-mannosamine + H+ + UDP  (cytosol)
   Genes: WP_025022392.1